Pathway: O-Antigen nucleotide sugar biosynthesis - Microbacterium binotii
KEGG pathway mbin00541
Organism: Microbacterium binotii (Prokaryotes > Bacteria > Actinomycetota > Microbacterium)
Derived from the reference map by orthology, which does not show that the pathway is active here.
Only part of this genome's gene assignments is listed here.
Class: Metabolism > Glycan biosynthesis and metabolism

dTDP-L-Rha biosynthesis, Glc-1P => dTDP-L-Rha (module M00793, complete in this genome):
Step 1: D-Glucose 1-phosphate => dTDP-glucose. dTTP + D-Glucose 1-phosphate <=> Diphosphate + dTDP-glucose (R02328, EC 2.7.7.24). Catalysed by glucose-1-phosphate thymidylyltransferase: rfbA (LXM64_12085).
Step 2: dTDP-glucose => dTDP-4-oxo-6-deoxy-D-glucose. dTDP-glucose <=> dTDP-4-oxo-6-deoxy-D-glucose + H2O (R06513, EC 4.2.1.46). Catalysed by dTDP-glucose 4,6-dehydratase: rfbB (LXM64_12090).
Step 3: dTDP-4-oxo-6-deoxy-D-glucose <=> dTDP-4-dehydro-beta-L-rhamnose (R06514, EC 5.1.3.13). Catalysed by dTDP-4-dehydrorhamnose 3,5-epimerase/reductase: LXM64_12095.
Step 4: dTDP-4-dehydro-beta-L-rhamnose => dTDP-L-rhamnose. dTDP-L-rhamnose + NADP+ <=> dTDP-4-dehydro-beta-L-rhamnose + NADPH + H+ (R02777, EC 1.1.1.133). Catalysed by dTDP-4-dehydrorhamnose 3,5-epimerase/reductase: LXM64_12095.

GDP-L-Fuc biosynthesis, GDP-Man => GDP-L-Fuc (module M01016, complete in this genome):
Step 1: GDP-mannose => GDP-4-dehydro-6-deoxy-D-mannose. GDP-mannose <=> GDP-4-dehydro-6-deoxy-D-mannose + H2O (R00888, EC 4.2.1.47). Catalysed by GDPmannose 4,6-dehydratase: gmd (LXM64_13160).
Step 2: GDP-4-dehydro-6-deoxy-D-mannose => GDP-L-fucose. GDP-L-fucose + NADP+ <=> GDP-4-dehydro-6-deoxy-D-mannose + NADPH + H+ (R05692, EC 1.1.1.271). Catalysed by GDP-L-fucose synthase: LXM64_13165.

Further reactions:
* UDP-glucose => UDP-glucuronate. UDP-glucose + H2O + 2 NAD+ <=> UDP-glucuronate + 2 NADH + 2 H+ (R00286, EC 1.1.1.22). Catalysed by UDPglucose 6-dehydrogenase: LXM64_13180.
* UDP-N-acetyl-D-mannosamine => UDP-N-acetyl-D-mannosaminouronate. UDP-N-acetyl-D-mannosamine + 2 NAD+ + H2O <=> UDP-N-acetyl-D-mannosaminouronate + 2 NADH + 2 H+ (R03317, EC 1.1.1.336). Catalysed by UDP-N-acetyl-D-mannosaminuronic acid dehydrogenase: LXM64_12025.
* D-Mannose 1-phosphate <=> GDP-mannose. GTP + D-Mannose 1-phosphate <=> Diphosphate + GDP-mannose (R00885, EC 2.7.7.13). Catalysed by mannose-1-phosphate guanylyltransferase: LXM64_12275.
* D-Glucose 1-phosphate <=> UDP-glucose. UTP + D-Glucose 1-phosphate <=> Diphosphate + UDP-glucose (R00289, EC 2.7.7.9). Catalysed by UTP--glucose-1-phosphate uridylyltransferase: galU (LXM64_05295), galU (LXM64_13405).
* N-Acetyl-alpha-D-glucosamine 1-phosphate => UDP-N-acetyl-alpha-D-glucosamine. UTP + N-Acetyl-alpha-D-glucosamine 1-phosphate <=> Diphosphate + UDP-N-acetyl-alpha-D-glucosamine (R00416, EC 2.7.7.23). Catalysed by bifunctional UDP-N-acetylglucosamine pyrophosphorylase / glucosamine-1-phosphate N-acetyltransferase: glmU (LXM64_05735).

Modules complete in this genome:
* dTDP-L-Rha biosynthesis, Glc-1P => dTDP-L-Rha (M00793)
* GDP-L-Fuc biosynthesis, GDP-Man => GDP-L-Fuc (M01016)
